MapMan bin: Protein homeostasis > proteolysis > metallopeptidase activities > M48 families > zinc metalloprotease (OMA1)
Species: Cardamine hirsuta
Database: MapMan bin assignment (PLAZA 5.0)
Identifier: 19.4.5.5.3
Parent bin: Protein homeostasis > proteolysis > metallopeptidase activities > M48 families

Genes assigned to this bin (1):
- CARHR264600
